Organism: Balaenoptera acutorostrata. Proteins placed by automatic annotation (unreviewed entries).

Member: purine-nucleoside phosphorylase (EC 2.4.2.1). Genes: PNP (A0A384A037)
  inosine + phosphate = alpha-D-ribose 1-phosphate + hypoxanthine [RHEA:27646]
  guanosine + phosphate = alpha-D-ribose 1-phosphate + guanine [RHEA:13233]
  2'-deoxyguanosine + phosphate = 2-deoxy-alpha-D-ribose 1-phosphate + guanine [RHEA:27738]
  2'-deoxyinosine + phosphate = 2-deoxy-alpha-D-ribose 1-phosphate + hypoxanthine [RHEA:27750]

Pathway: purine nucleoside salvage (purine metabolism) in Balaenoptera acutorostrata.
